Solute transport > carrier-mediated transport > CPA superfamily > CPA-2 family > proton:monovalent cation antiporter (CHX)
Carpinus fangiana, MapMan bin assignment (PLAZA 5.0)

Identifier: 24.2.8.2.1
Parent bin: Solute transport > carrier-mediated transport > CPA superfamily > CPA-2 family

Genes assigned to this bin (12):
- Cfa011774
- Cfa017416
- Cfa010696
- Cfa012360
- Cfa010793
- Cfa011785
- Cfa011775
- Cfa012279
- Cfa012277
- Cfa010695
- Cfa015764
- Cfa027298
